Pathway: Biotin metabolism - Staphylococcus argenteus
KEGG pathway suh00780
Organism: Staphylococcus argenteus (Prokaryotes > Bacteria > Bacilli > Staphylococcus)
The steps and any description are KEGG's general ones. This genome's genes are matched to them by orthology.
Class: Metabolism > Metabolism of cofactors and vitamins

Biotin (vitamin H or vitamin B7) is the essential cofactor of biotin-dependent carboxylases, such as pyruvate carboxylase and acetyl-CoA carboxylase. Mammals cannot synthesize biotin, while in bacteria, fungi, and plants it is synthesized from pimelate thioester through different pathways. In E. coli and many organisms, pimelate thioester is derived from malonyl-ACP. The pathway starts with the methylation to malonyl-ACP methyl ester, followed by the fatty acid chain elongation cycle to form pimeloyl-ACP methyl ester, which is then demethylated to form pimeloyl-ACP. Pimeloyl-ACP is converted to biotin through the final four steps in the biotin bicyclic ring assembly, which are conserved among biotin-producing organisms. In B. subtilis, biotin is derived from pimeloyl-ACP formed by oxidative cleavage of long-chain acyl-ACPs. Some bacteria synthesize biotin from pimeloyl-CoA derived from pimelate. Biotin is covalently attached to biotin-dependent carboxylase by biotin protein ligase, also known as holocarboxylase synthase in mammals, to form an active holocarboxylase. After degradation of the biotinylated carboxylase into biocytin, it is further degraded by biotinidase to release free biotin, which is recycled in holocarboxylase synthesis. Biotin is catabolized by beta-oxidation of the valeric acid side chain or oxidation of sulfur in the heterocyclic ring.

Biotin biosynthesis, pimeloyl-ACP/CoA => biotin (module M00123, complete in this genome)
1. Pimeloyl-[acyl-carrier protein] => 8-Amino-7-oxononanoate. Pimeloyl-[acyl-carrier protein] + L-Alanine <=> 8-Amino-7-oxononanoate + Acyl-carrier protein + CO2 (R10124, EC 2.3.1.47). Catalysed by 8-amino-7-oxononanoate synthase: SAMSHR1132_22530.
2. New starting compound: Pimeloyl-CoA => 8-Amino-7-oxononanoate. Pimeloyl-CoA + L-Alanine <=> 8-Amino-7-oxononanoate + CoA + CO2 (R03210, EC 2.3.1.47). Catalysed by 8-amino-7-oxononanoate synthase: SAMSHR1132_22530.
3. 8-Amino-7-oxononanoate => 7,8-Diaminononanoate. S-Adenosyl-L-methionine + 8-Amino-7-oxononanoate <=> S-Adenosyl-4-methylthio-2-oxobutanoate + 7,8-Diaminononanoate (R03231, EC 2.6.1.62). Catalysed by adenosylmethionine---8-amino-7-oxononanoate aminotransferase: SAMSHR1132_22550.
4. 7,8-Diaminononanoate => Dethiobiotin. ATP + 7,8-Diaminononanoate + CO2 <=> ADP + Orthophosphate + Dethiobiotin (R03182, EC 6.3.3.3). Catalysed by dethiobiotin synthetase: SAMSHR1132_22560.
5. Dethiobiotin => Biotin. Dethiobiotin + Sulfur donor + 2 S-Adenosyl-L-methionine + 2 e- + 2 H+ <=> Biotin + 2 L-Methionine + 2 5'-Deoxyadenosine (R01078, EC 2.8.1.6). Catalysed by biotin synthase: SAMSHR1132_22540.

Pimeloyl-ACP biosynthesis, BioC-BioH pathway, malonyl-ACP => pimeloyl-ACP (module M00572, partly present)
1. Malonyl-[acyl-carrier protein] => Malonyl-[acp] methyl ester. Reaction R09543. No gene is listed for this step.
2. Malonyl-[acp] methyl ester => 3-Ketoglutaryl-[acp] methyl ester. Malonyl-[acp] methyl ester + Malonyl-[acyl-carrier protein] <=> 3-Ketoglutaryl-[acp] methyl ester + CO2 + Acyl-carrier protein (R10115, EC 2.3.1.179). Catalysed by 3-oxoacyl-[acyl-carrier-protein] synthase II: SAMSHR1132_08320.
3. 3-Ketoglutaryl-[acp] methyl ester => 3-Hydroxyglutaryl-[acp] methyl ester. 3-Ketoglutaryl-[acp] methyl ester + NADPH + H+ <=> 3-Hydroxyglutaryl-[acp] methyl ester + NADP+ (R10116, EC 1.1.1.100). Catalysed by 3-oxoacyl-[acyl-carrier protein] reductase: SAMSHR1132_10720, SAMSHR1132_11230.
4. 3-Hydroxyglutaryl-[acp] methyl ester => Enoylglutaryl-[acp] methyl ester. 3-Hydroxyglutaryl-[acp] methyl ester <=> Enoylglutaryl-[acp] methyl ester + H2O (R10117, EC 4.2.1.59). Catalysed by 3-hydroxyacyl-[acyl-carrier-protein] dehydratase: SAMSHR1132_19220.
5. Enoylglutaryl-[acp] methyl ester => Glutaryl-[acp] methyl ester. Enoylglutaryl-[acp] methyl ester + NADPH + H+ <=> Glutaryl-[acp] methyl ester + NADP+ (R10118, EC 1.3.1.10). Catalysed by enoyl-[acyl-carrier protein] reductase I: SAMSHR1132_08580, fabI2 (SAMSHR1132_p110).
6. Glutaryl-[acp] methyl ester => 3-Ketopimeloyl-[acp] methyl ester. Glutaryl-[acp] methyl ester + Malonyl-[acyl-carrier protein] <=> 3-Ketopimeloyl-[acp] methyl ester + CO2 + Acyl-carrier protein (R10119, EC 2.3.1.179). Catalysed by 3-oxoacyl-[acyl-carrier-protein] synthase II: SAMSHR1132_08320.
7. 3-Ketopimeloyl-[acp] methyl ester => 3-Hydroxypimeloyl-[acp] methyl ester. 3-Ketopimeloyl-[acp] methyl ester + NADPH + H+ <=> 3-Hydroxypimeloyl-[acp] methyl ester + NADP+ (R10120, EC 1.1.1.100). Catalysed by 3-oxoacyl-[acyl-carrier protein] reductase: SAMSHR1132_10720, SAMSHR1132_11230.
8. 3-Hydroxypimeloyl-[acp] methyl ester => Enoylpimeloyl-[acp] methyl ester. 3-Hydroxypimeloyl-[acp] methyl ester <=> Enoylpimeloyl-[acp] methyl ester + H2O (R10121, EC 4.2.1.59). Catalysed by 3-hydroxyacyl-[acyl-carrier-protein] dehydratase: SAMSHR1132_19220.
9. Enoylpimeloyl-[acp] methyl ester => Pimeloyl-[acyl-carrier protein] methyl ester. Enoylpimeloyl-[acp] methyl ester + NADPH + H+ <=> Pimeloyl-[acyl-carrier protein] methyl ester + NADP+ (R10122, EC 1.3.1.10). Catalysed by enoyl-[acyl-carrier protein] reductase I: SAMSHR1132_08580, fabI2.
10. Pimeloyl-[acyl-carrier protein] methyl ester => Pimeloyl-[acyl-carrier protein]. Reaction R09725. No gene is listed for this step.

Further reactions
* Pimelate => Pimeloyl-CoA. ATP + Pimelate + CoA <=> AMP + Diphosphate + Pimeloyl-CoA (R03209, EC 6.2.1.14). Catalysed by 6-carboxyhexanoate--CoA ligase: SAMSHR1132_22520.
* 8-Amino-7-(carboxyamino)nonanoate => Dethiobiotin. 8-Amino-7-(carboxyamino)nonanoate + ATP <=> Dethiobiotin + ADP + Orthophosphate (R12934, EC 6.3.3.3). Catalysed by dethiobiotin synthetase: SAMSHR1132_22560.
* Biotin => Biotinyl-5'-AMP. ATP + Biotin <=> Diphosphate + Biotinyl-5'-AMP (R01074, EC 6.3.4.15). Catalysed by BirA family transcriptional regulator, biotin operon repressor / biotin---[acetyl-CoA-carboxylase] ligase: SAMSHR1132_12960.
* Biotinyl-5'-AMP => Holo-[carboxylase]. Biotinyl-5'-AMP + Apo-[carboxylase] <=> AMP + Holo-[carboxylase] (R05145, EC 6.3.4.15). Catalysed by BirA family transcriptional regulator, biotin operon repressor / biotin---[acetyl-CoA-carboxylase] ligase: SAMSHR1132_12960.

Modules complete in this genome
* Biotin biosynthesis, pimeloyl-ACP/CoA => biotin (M00123)
* Biotin biosynthesis, BioW pathway, pimelate => pimeloyl-CoA => biotin (M00577)
